Amino sugar and nucleotide sugar metabolism in Streptomyces hygroscopicus subsp. jinggangensis (strain 5008)
Subsystem of Path2Models BMID000000142356, a genome-scale metabolic model of Streptomyces hygroscopicus subsp. jinggangensis (strain 5008). It holds 39 reactions and 54 genes.
The model assigns no subsystems; reactions are grouped by the KEGG pathway of their KEGG reaction, so a group may be only a fragment of its pathway. Arrows are two-way because the pipeline did not curate directions.

1. UDP-glucose 4-epimerase, EC 5.1.3.2
   UDP-D-glucose(2-) <-> UDP-alpha-D-galactose  (intracellular)
   Genes: SHJG_4084 or SHJG_4610 or SHJG_5598 or SHJG_7642 or SHJG_7993

2. UDP-glucose:alpha-D-galactose-1-phosphate uridylyltransferase, EC 2.7.7.12
   alpha-D-galactose 1-phosphate(2-) + UDP-D-glucose(2-) <-> alpha-D-glucose 1-phosphate(2-) + UDP-alpha-D-galactose  (intracellular)
   Genes: SHJG_4611

3. alpha-D-Glucose 1-phosphate 1,6-phosphomutase, EC 5.4.2.10, 5.4.2.2, 5.4.2.5, 5.4.2.6, 5.4.2.8
   alpha-D-glucose 6-phosphate(2-) <-> alpha-D-glucose 1-phosphate(2-)  (intracellular)
   Genes: SHJG_1995

4. UTP:alpha-D-glucose-1-phosphate uridylyltransferase, EC 2.7.7.9
   H(+) + diphosphate(3-) + UDP-D-glucose(2-) <-> H(+) + UTP (3-) + alpha-D-glucose 1-phosphate(2-)  (intracellular)
   Genes: SHJG_4652 or SHJG_7333

5. CTP:alpha-D-glucose-1-phosphate cytidylyltransferase, EC 2.7.7.33
   H(+) + diphosphate(3-) + CDP-D-glucose(2-) <-> H(+) + CTP(3-) + alpha-D-glucose 1-phosphate(2-)  (intracellular)
   Genes: SHJG_6995

6. ATP:alpha-D-glucose-1-phosphate adenylyltransferase, EC 2.7.7.27
   H(+) + ATP + alpha-D-glucose 1-phosphate(2-) <-> diphosphate(3-) + ADP-D-glucose  (intracellular)
   Genes: SHJG_7840

7. GTP:alpha-D-mannose-1-phosphate guanylyltransferase, EC 2.7.7.13
   H(+) + GTP + alpha-D-mannose 1-phosphate(2-) <-> diphosphate(3-) + GDP-alpha-D-mannose  (intracellular)
   Genes: SHJG_2805 or SHJG_4506

8. GDP-D-mannose:NAD+ 6-oxidoreductase, EC 1.1.1.132
   H2O + 2 NAD(+) + GDP-alpha-D-mannose <-> 3 H(+) + 2 NADH(2-) + GDP-D-mannuronate  (intracellular)
   Genes: SHJG_7006

9. UDP-glucose:NAD+ 6-oxidoreductase, EC 1.1.1.22
   H2O + UDP-D-glucose(2-) + 2 NAD(+) <-> 3 H(+) + 2 NADH(2-) + UDP-alpha-D-glucuronate(3-)  (intracellular)
   Genes: SHJG_4519 or SHJG_5830

10. UDP-N-acetylmuramate:NADP+ oxidoreductase, EC 1.1.1.158
   H(+) + NADH(2-) + UDP-N-acetyl-3-O-(1-carboxylatovinyl)-alpha-D-glucosamine <-> UDP-N-acetyl-alpha-D-muramate + NAD(+)  (intracellular)
   Genes: SHJG_5769

11. UDP-N-acetylmuramate:NADP+ oxidoreductase, EC 1.1.1.158
   H(+) + UDP-N-acetyl-3-O-(1-carboxylatovinyl)-alpha-D-glucosamine + NADPH <-> NADP(+) + UDP-N-acetyl-alpha-D-muramate  (intracellular)
   Genes: SHJG_5769

12. GDP:D-mannose-1-phosphate guanylyltransferase, EC 2.7.7.22
   H(+) + GDP-alpha-D-mannose + phosphate <-> H(+) + GDP(2-) + alpha-D-mannose 1-phosphate(2-)  (intracellular)
   Genes: SHJG_2805 or SHJG_4506

13. D-mannose 6-phosphate 1,6-phosphomutase, EC 5.4.2.8
   alpha-D-mannose 1-phosphate(2-) <-> D-mannopyranose 6-phosphate(2-)  (intracellular)
   Genes: SHJG_2805 or SHJG_4495 or SHJG_6030

14. D-mannose-6-phosphate aldose-ketose-isomerase, EC 5.3.1.8
   beta-D-fructofuranose 6-phosphate(2-) <-> D-mannopyranose 6-phosphate(2-)  (intracellular)
   Genes: SHJG_1955 or SHJG_4492

15. UTP:N-acetyl-alpha-D-glucosamine-1-phosphate uridylyltransferase, EC 2.7.7.23
   H(+) + diphosphate(3-) + UDP-N-acetyl-alpha-D-glucosamine(2-) <-> H(+) + UTP (3-) + N-acetyl-alpha-D-glucosamine 1-phosphate(2-)  (intracellular)
   Genes: SHJG_4594

16. Acetyl-CoA:D-glucosamine-1-phosphate N-acetyltransferase, EC 2.3.1.157
   H(+) + CoA + N-acetyl-alpha-D-glucosamine 1-phosphate(2-) <-> acetyl-CoA(4-) + alpha-D-glucosamine 1-phosphate(1-)  (intracellular)
   Genes: SHJG_4594

17. acetyl-CoA:D-glucosamine-6-phosphate N-acetyltransferase, EC 2.3.1.4
   H(+) + CoA + N-acetyl-D-glucosamine 6-phosphate <-> acetyl-CoA(4-) + 2-ammonio-2-deoxy-D-glucopyranose 6-phosphate(1-)  (intracellular)
   Genes: SHJG_4832

18. L-glutamine:D-fructose-6-phosphate isomerase (deaminating), EC 2.6.1.16
   L-glutamine zwitterion + beta-D-fructofuranose 6-phosphate(2-) <-> 2-ammonio-2-deoxy-D-glucopyranose 6-phosphate(1-) + L-glutamate  (intracellular)
   Genes: SHJG_4292 or SHJG_5838 or SHJG_6347 or SHJG_7421

19. D-glucosamine-6-phosphate aminohydrolase (ketol isomerizing), EC 3.5.99.6
   H2O + 2-ammonio-2-deoxy-D-glucopyranose 6-phosphate(1-) <-> NH4(+) + beta-D-fructofuranose 6-phosphate(2-)  (intracellular)
   Genes: SHJG_6347 or SHJG_7421 or SHJG_4292 or SHJG_5838

20. alpha-D-Glucose 6-phosphate ketol-isomerase, EC 5.3.1.9
   beta-D-fructofuranose 6-phosphate(2-) <-> alpha-D-glucose 6-phosphate(2-)  (intracellular)
   Genes: SHJG_3397 or SHJG_7573

21. Protein-N(pai)-phosphohistidine:sugar N(pai)-phosphotransferase, EC 2.7.1.69
   2 H(+) + alpha-D-glucose 6-phosphate(2-) + Protein histidine <-> D-glucopyranose + Protein N(pi)-phospho-L-histidine  (intracellular)
   Genes: SHJG_2807

22. Protein-N(pai)-phosphohistidine:sugar N(pai)-phosphotransferase, EC 2.7.1.69
   2 H(+) + N-acetyl-beta-muramate 6-phosphate + Protein histidine <-> N-acetylmuramate + Protein N(pi)-phospho-L-histidine  (intracellular)
   Genes: SHJG_2807

23. Protein-N(pai)-phosphohistidine:sugar N(pai)-phosphotransferase, EC 2.7.1.69
   2 H(+) + N-acetyl-D-glucosamine 6-phosphate + Protein histidine <-> N-acetyl-D-glucosamine + Protein N(pi)-phospho-L-histidine  (intracellular)
   Genes: SHJG_4380

24. chitobiose N-acetylglucosaminohydrolase, EC 3.2.1.52
   N,N'-diacetylchitobiose + H2O <-> 2 N-acetyl-D-glucosamine  (intracellular)
   Genes: SHJG_0636 or SHJG_4260 or SHJG_4288 or SHJG_4419 or SHJG_5983 or SHJG_7053

25. D-Mannitol:NAD+ 2-oxidoreductase, EC 3.2.1.14
   H2O + chitin <-> N-acetyl-D-glucosamine + chitin  (intracellular)
   Genes: SHJG_2863 or SHJG_6457

26. [1,4-(N-Acetyl-beta-D-glucosaminyl)]n glycanohydrolase, EC 3.2.1.14
   H2O + chitin <-> N-acetyl-D-glucosaminide + chitin  (intracellular)
   Genes: SHJG_2863 or SHJG_6457

27. ATP:alpha-D-glucose 6-phosphotransferase, EC 2.7.1.1, 2.7.1.2
   H(+) + alpha-D-glucose 6-phosphate(2-) + ADP <-> ATP + alpha-D-glucose  (intracellular)
   Genes: SHJG_2527 or SHJG_3609 or SHJG_4831 or SHJG_7311 or SHJG_6151

28. Polyphosphate:D-glucose 6-phosphotransferase, EC 2.7.1.63
   an oligophosphate + alpha-D-glucose <-> an oligophosphate + alpha-D-glucose 6-phosphate(2-)  (intracellular)
   Genes: SHJG_6151 or SHJG_2527 or SHJG_3609 or SHJG_4831 or SHJG_7311

29. ATP:D-fructose 6-phosphotransferase, EC 2.7.1.1, 2.7.1.4
   H(+) + ADP + beta-D-fructofuranose 6-phosphate(2-) <-> beta-D-fructofuranose + ATP  (intracellular)
   Genes: SHJG_3413

30. N-Acetyl-D-glucosamine-6-phosphate amidohydrolase, EC 3.5.1.25
   H2O + N-acetyl-D-glucosamine 6-phosphate <-> acetate + 2-ammonio-2-deoxy-D-glucopyranose 6-phosphate(1-)  (intracellular)
   Genes: SHJG_4832

31. D-Glucosamine 1-phosphate 1,6-phosphomutase, EC 5.4.2.10, 5.4.2.2
   alpha-D-glucosamine 1-phosphate(1-) <-> 2-ammonio-2-deoxy-D-glucopyranose 6-phosphate(1-)  (intracellular)
   Genes: SHJG_5835

32. UTP:alpha-D-galactose-1-phosphate uridylyltransferase, EC 2.7.7.10
   H(+) + diphosphate(3-) + UDP-alpha-D-galactose <-> H(+) + UTP (3-) + alpha-D-galactose 1-phosphate(2-)  (intracellular)
   Genes: SHJG_4611

33. ATP:D-galactose 1-phosphotransferase, EC 2.7.1.6
   H(+) + alpha-D-galactose 1-phosphate(2-) + ADP <-> ATP + D-galactopyranose  (intracellular)
   Genes: SHJG_4609

34. Phosphoenolpyruvate:UDP-N-acetyl-D-glucosamine 1-carboxyvinyl-transferase, EC 2.5.1.7
   UDP-N-acetyl-alpha-D-glucosamine(2-) + phosphoenolpyruvate <-> UDP-N-acetyl-3-O-(1-carboxylatovinyl)-alpha-D-glucosamine + phosphate  (intracellular)
   Genes: SHJG_4422 or SHJG_7069

35. phosphoenolpyruvate:N-acetyl-D-mannosamine C-(1-carboxyvinyl)transferase (phosphate-hydrolysing, 2-carboxy-2-oxoethyl-forming), EC 2.5.1.56, 4.1.3.19
   H2O + N-acetyl-alpha-D-mannosamine + phosphoenolpyruvate <-> N-acetylneuraminate + phosphate  (intracellular)
   Genes: SHJG_5999

36. N-acetylmuramate 6-phosphate hydro-lyase (N-acetyl-D-glucosamine 6-phosphate forming), EC 4.2.1.126
   (R)-lactate + N-acetyl-D-glucosamine 6-phosphate <-> N-acetyl-beta-muramate 6-phosphate + H2O  (intracellular)
   Genes: SHJG_0685 or SHJG_4819

37. phosphoenolpyruvate:N-acetyl-D-mannosamine-6-phosphate C-(1-carboxyvinyl)transferase (phosphate-hydrolysing, 2-carboxy-2-oxoethyl-forming), EC 2.5.1.56, 2.5.1.57
   N-acetyl-D-mannosamine-6-phosphate + H2O + phosphoenolpyruvate <-> N-acetylneuraminate-9-phosphate + phosphate  (intracellular)
   Genes: SHJG_5999

38. D-Mannitol:NAD+ 2-oxidoreductase, EC 3.2.1.165
   H2O + D-glucosaminide <-> D-glucosaminide + 2-ammonio-2-deoxy-D-glucopyranose  (intracellular)
   Genes: SHJG_2189

39. Chitosan N-acetylglucosaminohydrolase, EC 3.2.1.132
   H2O + chitosan <-> D-glucosaminide + chitosan  (intracellular)
   Genes: SHJG_1996